Organism: Brassica rapa

Inferred computationally, by protein orthology, from the curated rice pathway; names of forms and residue numbers follow that pathway's proteins.

Steps (the source gives no order):

1. Formation of L-Gln from L-Glu in cytosol
NH3 + ATP + L-Glu -> ADP + L-Gln + Pi
Location: cytosol
Catalyst: glutamate-ammonia ligase, glutamine synthetase activity (EC 6.3.1.2)
Where:
  L-Glu = L-glutamate(1-)
  L-Gln = L-glutamine zwitterion
  glutamate-ammonia ligase = any of A03g505420.1_BraROA, Homologues of glutamate-ammonia ligase
  Homologues of glutamate-ammonia ligase = any of A03p042960.1_BraROA, A05p041710.1_BraROA, A01p048280.1_BraROA, A06p005250.1_BraROA
Leads on, in another pathway, to: L-glutamine+2-oxaloglutarate+ 2 reduced ferredoxins->2 L-glutamate+2 oxidized ferredoxins; glutamate synthesis (NADH dependent) plastidic

2. nitrate reductase (NADH)
H+ + NADH + NO3- -> H2O + NAD+ + Nitrite
Location: cytosol
Catalyst: Homologues of nitrate reductase (LOC_OS02G53130), nitrate reductase (NADH) activity (EC 1.7.1.1)
Where:
  NO3- = nitrate
  Homologues of nitrate reductase (LOC_OS02G53130) = any of A07p034350.1_BraROA, A02g504760.1_BraROA, A07p050130.1_BraROA

Genes (8): A01p048280.1_BraROA, A02g504760.1_BraROA, A03g505420.1_BraROA, A03p042960.1_BraROA, A05p041710.1_BraROA, A06p005250.1_BraROA, A07p034350.1_BraROA, A07p050130.1_BraROA

These steps make up the pathway: Nitrate assimilation
Plant Reactome R-BRA-1119291; GO: nitrate assimilation (GO:0042128)

Parent pathway: Inorganic nutrients metabolism